Pyridoxine 5'-phosphate biosynthesis in Psychrobacter pasteurii

Class: Cofactor biosynthesis. Proteins placed by automatic annotation (unreviewed entries).

Sub-pathway: pyridoxine 5'-phosphate from D-erythrose 4-phosphate
Step 2 of 5: 4-phosphoerythronate dehydrogenase (EC 1.1.1.290). Genes: pdxB (A1019T_00952, A0A1R4EER3)
  4-phospho-D-erythronate + NAD(+) = (R)-3-hydroxy-2-oxo-4-phosphooxybutanoate + NADH + H(+) [RHEA:18829]
Step 3 of 5: phosphoserine transaminase (EC 2.6.1.52). Genes: serC (A1019T_02238, A0A1R4EID9)
  4-(phosphooxy)-L-threonine + 2-oxoglutarate = (R)-3-hydroxy-2-oxo-4-phosphooxybutanoate + L-glutamate [RHEA:16573]
  O-phospho-L-serine + 2-oxoglutarate = 3-phosphooxypyruvate + L-glutamate [RHEA:14329]
Step 4 of 5: 4-hydroxythreonine-4-phosphate dehydrogenase (EC 1.1.1.262). Genes: pdxA (A1019T_01708, A0A1R4EGZ5)
  4-(phosphooxy)-L-threonine + NAD(+) = 3-amino-2-oxopropyl phosphate + CO2 + NADH [RHEA:32275]
Step 5 of 5: pyridoxine 5'-phosphate synthase (EC 2.6.99.2). Genes: pdxJ (A1019T_01719, A0A1R4EGT8)
  3-amino-2-oxopropyl phosphate + 1-deoxy-D-xylulose 5-phosphate = pyridoxine 5'-phosphate + phosphate + 2 H2O + H(+) [RHEA:15265]
